# Predicted complex ETF1-GSPT2-MKRN2-PABPC1L
Organism: Homo sapiens
Complex Portal accession: CPX-16942

Components:
- ETF1 (Eukaryotic peptide chain release factor subunit 1, UniProt P62495)
- PABPC1L (Polyadenylate-binding protein 1-like, UniProt Q4VXU2)
- GSPT2 (Eukaryotic peptide chain release factor GTP-binding subunit ERF3B, UniProt Q8IYD1)
- MKRN2 (E3 ubiquitin-protein ligase makorin-2, UniProt Q9H000)

hu.MAP: huMAP3_03127.1
Evidence: machine learning method evidence used in automatic assertion (ECO:0008004)